Pathway: Biotin metabolism - Pseudoblastomonas marina
KEGG pathway bmaa00780
Organism: Pseudoblastomonas marina (Prokaryotes > Bacteria > Alphaproteobacteria > Pseudoblastomonas)
Genes are placed on KEGG's reference pathway by orthology. The organism may not use every step.
Class: Metabolism > Metabolism of cofactors and vitamins

Biotin (vitamin H or vitamin B7) is the essential cofactor of biotin-dependent carboxylases, such as pyruvate carboxylase and acetyl-CoA carboxylase. Mammals cannot synthesize biotin, while in bacteria, fungi, and plants it is synthesized from pimelate thioester through different pathways. In E. coli and many organisms, pimelate thioester is derived from malonyl-ACP. The pathway starts with the methylation to malonyl-ACP methyl ester, followed by the fatty acid chain elongation cycle to form pimeloyl-ACP methyl ester, which is then demethylated to form pimeloyl-ACP. Pimeloyl-ACP is converted to biotin through the final four steps in the biotin bicyclic ring assembly, which are conserved among biotin-producing organisms. In B. subtilis, biotin is derived from pimeloyl-ACP formed by oxidative cleavage of long-chain acyl-ACPs. Some bacteria synthesize biotin from pimeloyl-CoA derived from pimelate. Biotin is covalently attached to biotin-dependent carboxylase by biotin protein ligase, also known as holocarboxylase synthase in mammals, to form an active holocarboxylase. After degradation of the biotinylated carboxylase into biocytin, it is further degraded by biotinidase to release free biotin, which is recycled in holocarboxylase synthesis. Biotin is catabolized by beta-oxidation of the valeric acid side chain or oxidation of sulfur in the heterocyclic ring.

Biotin biosynthesis, pimeloyl-ACP/CoA => biotin (module M00123, complete in this genome)
(1) Pimeloyl-[acyl-carrier protein] => 8-Amino-7-oxononanoate. Pimeloyl-[acyl-carrier protein] + L-Alanine <=> 8-Amino-7-oxononanoate + Acyl-carrier protein + CO2 (R10124, EC 2.3.1.47). Catalysed by 8-amino-7-oxononanoate synthase: T8S45_09035.
(2) New starting compound: Pimeloyl-CoA => 8-Amino-7-oxononanoate. Pimeloyl-CoA + L-Alanine <=> 8-Amino-7-oxononanoate + CoA + CO2 (R03210, EC 2.3.1.47). Catalysed by 8-amino-7-oxononanoate synthase: T8S45_09035.
(3) 8-Amino-7-oxononanoate => 7,8-Diaminononanoate. S-Adenosyl-L-methionine + 8-Amino-7-oxononanoate <=> S-Adenosyl-4-methylthio-2-oxobutanoate + 7,8-Diaminononanoate (R03231, EC 2.6.1.62). Catalysed by adenosylmethionine---8-amino-7-oxononanoate aminotransferase: T8S45_09025.
(4) 7,8-Diaminononanoate => Dethiobiotin. ATP + 7,8-Diaminononanoate + CO2 <=> ADP + Orthophosphate + Dethiobiotin (R03182, EC 6.3.3.3). Catalysed by dethiobiotin synthetase: bioD (T8S45_09030).
(5) Dethiobiotin => Biotin. Dethiobiotin + Sulfur donor + 2 S-Adenosyl-L-methionine + 2 e- + 2 H+ <=> Biotin + 2 L-Methionine + 2 5'-Deoxyadenosine (R01078, EC 2.8.1.6). Catalysed by biotin synthase: bioB (T8S45_04905).

Pimeloyl-ACP biosynthesis, BioC-BioH pathway, malonyl-ACP => pimeloyl-ACP (module M00572, partly present)
(1) Malonyl-[acyl-carrier protein] => Malonyl-[acp] methyl ester. Reaction R09543. No gene is listed for this step.
(2) Malonyl-[acp] methyl ester => 3-Ketoglutaryl-[acp] methyl ester. Malonyl-[acp] methyl ester + Malonyl-[acyl-carrier protein] <=> 3-Ketoglutaryl-[acp] methyl ester + CO2 + Acyl-carrier protein (R10115, EC 2.3.1.179). Catalysed by 3-oxoacyl-[acyl-carrier-protein] synthase II: fabF (T8S45_05615).
(3) 3-Ketoglutaryl-[acp] methyl ester => 3-Hydroxyglutaryl-[acp] methyl ester. 3-Ketoglutaryl-[acp] methyl ester + NADPH + H+ <=> 3-Hydroxyglutaryl-[acp] methyl ester + NADP+ (R10116, EC 1.1.1.100). Catalysed by 3-oxoacyl-[acyl-carrier protein] reductase: fabG (T8S45_03125), T8S45_03255.
(4) 3-Hydroxyglutaryl-[acp] methyl ester => Enoylglutaryl-[acp] methyl ester. 3-Hydroxyglutaryl-[acp] methyl ester <=> Enoylglutaryl-[acp] methyl ester + H2O (R10117, EC 4.2.1.59). Catalysed by 3-hydroxyacyl-[acyl-carrier-protein] dehydratase: fabZ (T8S45_05800).
(5) Enoylglutaryl-[acp] methyl ester => Glutaryl-[acp] methyl ester. Enoylglutaryl-[acp] methyl ester + NADPH + H+ <=> Glutaryl-[acp] methyl ester + NADP+ (R10118, EC 1.3.1.10). Catalysed by enoyl-[acyl-carrier protein] reductase I: fabI (T8S45_11340).
(6) Glutaryl-[acp] methyl ester => 3-Ketopimeloyl-[acp] methyl ester. Glutaryl-[acp] methyl ester + Malonyl-[acyl-carrier protein] <=> 3-Ketopimeloyl-[acp] methyl ester + CO2 + Acyl-carrier protein (R10119, EC 2.3.1.179). Catalysed by 3-oxoacyl-[acyl-carrier-protein] synthase II: fabF.
(7) 3-Ketopimeloyl-[acp] methyl ester => 3-Hydroxypimeloyl-[acp] methyl ester. 3-Ketopimeloyl-[acp] methyl ester + NADPH + H+ <=> 3-Hydroxypimeloyl-[acp] methyl ester + NADP+ (R10120, EC 1.1.1.100). Catalysed by 3-oxoacyl-[acyl-carrier protein] reductase: fabG, T8S45_03255.
(8) 3-Hydroxypimeloyl-[acp] methyl ester => Enoylpimeloyl-[acp] methyl ester. 3-Hydroxypimeloyl-[acp] methyl ester <=> Enoylpimeloyl-[acp] methyl ester + H2O (R10121, EC 4.2.1.59). Catalysed by 3-hydroxyacyl-[acyl-carrier-protein] dehydratase: fabZ.
(9) Enoylpimeloyl-[acp] methyl ester => Pimeloyl-[acyl-carrier protein] methyl ester. Enoylpimeloyl-[acp] methyl ester + NADPH + H+ <=> Pimeloyl-[acyl-carrier protein] methyl ester + NADP+ (R10122, EC 1.3.1.10). Catalysed by enoyl-[acyl-carrier protein] reductase I: fabI.
(10) Pimeloyl-[acyl-carrier protein] methyl ester => Pimeloyl-[acyl-carrier protein]. Reaction R09725. No gene is listed for this step.

Further reactions
* 8-Amino-7-(carboxyamino)nonanoate => Dethiobiotin. 8-Amino-7-(carboxyamino)nonanoate + ATP <=> Dethiobiotin + ADP + Orthophosphate (R12934, EC 6.3.3.3). Catalysed by dethiobiotin synthetase: bioD.
* Biotin => Biotinyl-5'-AMP. ATP + Biotin <=> Diphosphate + Biotinyl-5'-AMP (R01074, EC 6.3.4.15). Catalysed by BirA family transcriptional regulator, biotin operon repressor / biotin---[acetyl-CoA-carboxylase] ligase: T8S45_04280.
* Biotinyl-5'-AMP => Holo-[carboxylase]. Biotinyl-5'-AMP + Apo-[carboxylase] <=> AMP + Holo-[carboxylase] (R05145, EC 6.3.4.15). Catalysed by BirA family transcriptional regulator, biotin operon repressor / biotin---[acetyl-CoA-carboxylase] ligase: T8S45_04280.

Other genes on the map
* T8S45_10770: aminotransferase class I/II-fold pyridoxal phosphate-dependent enzyme [K00654; EC 2.3.1.50]

Modules complete in this genome
* Biotin biosynthesis, pimeloyl-ACP/CoA => biotin (M00123)
